One subsystem of EMBL GEMs Geodermatophilus siccatus DSM 45419, a genome-scale metabolic model of Geodermatophilus siccatus DSM 45419: 3 reactions and 4 genes.
The model file names no subsystems; reactions are grouped by the subsystem or pathway that their identifiers have in BiGG, VMH, KEGG or MetaCyc, so a group may be only a fragment of its pathway.

1. Glutamate dehydrogenase  NAD, EC 1.4.1.4
   L-Glutamate + H2O + Nicotinamide adenine dinucleotide -> 2-Oxoglutarate + H+ + Nicotinamide adenine dinucleotide - reduced + Ammonium  (cytosol)
   Genes: WP_091223529.1

2. Glutamate dehydrogenase (NADP), EC 1.4.1.4
   L-Glutamate + H2O + Nicotinamide adenine dinucleotide phosphate <-> 2-Oxoglutarate + H+ + Nicotinamide adenine dinucleotide phosphate - reduced + Ammonium  (cytosol)
   Genes: WP_091222452.1

3. Glutamate synthase (NADPH), EC 1.4.1.13
   2-Oxoglutarate + L-Glutamine + H+ + Nicotinamide adenine dinucleotide phosphate - reduced -> 2 L-Glutamate + Nicotinamide adenine dinucleotide phosphate  (cytosol)
   Genes: WP_091218119.1 and WP_091218459.1

Genes: WP_091223529.1, WP_091222452.1, WP_091218119.1, WP_091218459.1

Subsystem: Glutamate metabolism